Organism: Klugiella xanthotipulae. Proteins placed by automatic annotation (unreviewed entries).

Member: glycine hydroxymethyltransferase (EC 2.1.2.1). Genes: glyA (FB466_0485, A0A543I4Z7)
  (6R)-5,10-methylene-5,6,7,8-tetrahydrofolate + glycine + H2O = (6S)-5,6,7,8-tetrahydrofolate + L-serine [RHEA:15481]
Member: methylenetetrahydrofolate reductase (NADH) (EC 1.5.1.54); methylenetetrahydrofolate reductase [NAD(P)H] (EC 1.5.1.20). Genes: FB466_1390 (A0A543HXR6), FB466_1043 (A0A543I6N9)
  (6S)-5-methyl-5,6,7,8-tetrahydrofolate + NAD(+) = (6R)-5,10-methylene-5,6,7,8-tetrahydrofolate + NADH + H(+) [RHEA:19821]
Member: methenyltetrahydrofolate cyclohydrolase (EC 3.5.4.9); methylenetetrahydrofolate dehydrogenase (NADP(+)) (EC 1.5.1.5). Genes: folD (FB466_0484, A0A543I512)
  (6R)-5,10-methenyltetrahydrofolate + H2O = (6R)-10-formyltetrahydrofolate + H(+) [RHEA:23700]
  (6R)-5,10-methylene-5,6,7,8-tetrahydrofolate + NADP(+) = (6R)-5,10-methenyltetrahydrofolate + NADPH [RHEA:22812]

Pathway: tetrahydrofolate interconversion (one-carbon metabolism) in Klugiella xanthotipulae.
